Glycoside Hydrolase family GH45_3
=================================

CAZy family.
Mechanism: Inverting e
3D Structure Status: 6-stranded β-barrel
Catalytic Nucleophile/Base: Asp (experimental)
Catalytic Proton Donor: Asp (experimental).
Note: formerly known as cellulase family K; distantly related to plant expansins. Subfamiles established in (Hornung and Terrapon, 2024) [PMID:37585436]

Activities (name, then the residues and bonds around the reacting bond, then the reactant):
EC 3.2.1.4: cellulose endo-b-1,4-glucosidase bDGlcp 1,4 bDGlcp 1,4 bDGlcp 1,4 bDGlcp H2O
Characterized enzymes:
endoglucanase (FpCel45A) (Cel45A), EC 3.2.1.4 - Fomitopsis palustris FFPRI 0507; GenBank BAI58030.1; UniProt D2YZL5
endo-β-1,4-glucanase (GtGH45; GLOTRDRAFT_59933), EC 3.2.1.4 - Gloeophyllum trabeum ATCC 11539; GenBank EPQ56593.1; UniProt S7QB86; PDB 8BZQ
endoglucanase V (EGV;PcCel45A) (Cel45A), EC 3.2.1.4 - Phanerochaete chrysosporium K-3; GenBank BAG68300.1; UniProt B3Y002, G0ZPJ6; PDB 3X2G, 3X2H, 3X2I, 3X2J, 3X2K, 3X2L, 3X2M, 3X2N, 3X2O, 3X2P, 4ZM7, 5KJO, 5KJQ